NADH dehydrogenase in Winkia neuii UMB0125

Genome GCF_002860645.2 (Actinomycetota); 14 of 15 orthologous groups present.

- NuoB, NADH:ubiquinone oxidoreductase 20 kD subunit (chain B) or related Fe-S oxidoreductase (COG0377; EC 7.1.1.2): CYJ20_RS08220 (WP_004807354.1, 194 aa)
  a ubiquinone + NADH + 5 H(+)(in) = a ubiquinol + NAD(+) + 4 H(+)(out)
- NuoD, NADH:ubiquinone oxidoreductase 49 kD subunit (chain D) (COG0649; EC 7.1.1.2): CYJ20_RS08210 (WP_004807357.1, 455 aa)
  a ubiquinone + NADH + 5 H(+)(in) = a ubiquinol + NAD(+) + 4 H(+)(out)
- NuoK, NADH:ubiquinone oxidoreductase subunit 11 or 4L (chain K) (COG0713; EC 7.1.1.2): CYJ20_RS08175 (WP_004807370.1, 99 aa)
  a ubiquinone + NADH + 5 H(+)(in) = a ubiquinol + NAD(+) + 4 H(+)(out)
- NuoA, NADH:ubiquinone oxidoreductase subunit 3 (chain A) (COG0838; EC 7.1.1.2): CYJ20_RS08225 (WP_004807352.1, 126 aa)
  a ubiquinone + NADH + 5 H(+)(in) = a ubiquinol + NAD(+) + 4 H(+)(out)
- NuoJ, NADH:ubiquinone oxidoreductase subunit 6 (chain J) (COG0839; EC 7.1.1.2): CYJ20_RS08180 (WP_004807368.1, 323 aa)
  a ubiquinone + NADH + 5 H(+)(in) = a ubiquinol + NAD(+) + 4 H(+)(out)
- NuoC, NADH:ubiquinone oxidoreductase 27 kD subunit (chain C) (COG0852; EC 7.1.1.2): CYJ20_RS08215 (WP_284599064.1, 240 aa)
  a ubiquinone + NADH + 5 H(+)(in) = a ubiquinol + NAD(+) + 4 H(+)(out)
- NuoH, NADH:ubiquinone oxidoreductase subunit 1 (chain H) (COG1005; EC 7.1.1.2): CYJ20_RS08190 (WP_284599227.1, 435 aa)
  a ubiquinone + NADH + 5 H(+)(in) = a ubiquinol + NAD(+) + 4 H(+)(out)
- NuoN, NADH:ubiquinone oxidoreductase subunit 2 (chain N) (COG1007; EC 7.1.1.2): CYJ20_RS08160 (WP_004807375.1, 519 aa)
  a ubiquinone + NADH + 5 H(+)(in) = a ubiquinol + NAD(+) + 4 H(+)(out)
- NuoM, NADH:ubiquinone oxidoreductase subunit 4 (chain M) (COG1008; EC 7.1.1.2): CYJ20_RS08165 (WP_004807373.1, 511 aa)
  a ubiquinone + NADH + 5 H(+)(in) = a ubiquinol + NAD(+) + 4 H(+)(out)
- NuoL, Membrane H+-translocase/NADH:ubiquinone oxidoreductase subunit 5 (chain L)/Multisubunit Na+/H+ antiporter, MnhA subunit (COG1009; EC 7.1.1.2): CYJ20_RS01525 (WP_143484518.1, 980 aa), CYJ20_RS08170 (WP_004807371.1, 648 aa)
  a ubiquinone + NADH + 5 H(+)(in) = a ubiquinol + NAD(+) + 4 H(+)(out)
- NuoG, NADH dehydrogenase/NADH:ubiquinone oxidoreductase 75 kD subunit (chain G) (COG1034; EC 7.1.1.2): CYJ20_RS08195 (WP_004807362.1, 854 aa)
  a ubiquinone + NADH + 5 H(+)(in) = a ubiquinol + NAD(+) + 4 H(+)(out)
- NuoI, Formate hydrogenlyase subunit 6/NADH:ubiquinone oxidoreductase 23 kD subunit (chain I) (COG1143; EC 7.1.1.2): CYJ20_RS08185 (WP_040315283.1, 218 aa)
  a ubiquinone + NADH + 5 H(+)(in) = a ubiquinol + NAD(+) + 4 H(+)(out)
- NuoF, NADH:ubiquinone oxidoreductase, NADH-binding 51 kD subunit (chain F) (COG1894; EC 7.1.1.2): CYJ20_RS08200 (WP_004807360.1, 432 aa)
  a ubiquinone + NADH + 5 H(+)(in) = a ubiquinol + NAD(+) + 4 H(+)(out)
- NuoE, NADH:ubiquinone oxidoreductase 24 kD subunit (chain E) (COG1905; EC 7.1.1.2): CYJ20_RS08205 (WP_004807359.1, 243 aa)
  a ubiquinone + NADH + 5 H(+)(in) = a ubiquinol + NAD(+) + 4 H(+)(out)
Not found in this genome: NDUFA12 (COG3761)
